# RNA biosynthesis > transcriptional regulation > transcriptional repression > LEUNIG-SEUSS repressor complex > component LUG/LUH

Organism: Oryza brachyantha
Source: MapMan bin assignment (PLAZA 5.0)

Genes assigned to this bin (5):
LOC102702276, LOC102705201, LOC102712577, LOC102713166, OB03G48890

Identifier: 15.5.51.6.1
Parent bin: RNA biosynthesis > transcriptional regulation > transcriptional repression > LEUNIG-SEUSS repressor complex
